Target: Krt18
Organism: Rattus norvegicus (translated from human by orthology)
Evidence: text mining, prediction, high-throughput screens or automatic expansion of pathway diagrams; not curated as such by hand
Identifier: A0A8I6A244

Text-mined or predicted regulation:
1. A6IVE4 acts on Krt18 [REACH; PMID 21877197]
2. Clcn3 (H(+)/Cl(-) exchange transporter 3) acts on Krt18 [Sparser; PMID 25537517]
3. Egf acts on Krt18 [Sparser; PMID 25537517]
4. Jun (Transcription factor Jun) induces transcription of Krt18 [ExTRI, RegNetwork, TRED, DoRothEA confidence D; PMID 1696235, 18941637, 7526151]
5. Fos (Protein c-Fos) induces transcription of Krt18 [ExTRI, PAZAR, DoRothEA confidence D; PMID 1696235]
6. Hnf1b (Hepatocyte nuclear factor 1-beta) induces transcription of Krt18 [ExTRI; PMID 15987600]
7. Transcription factors without a cited paper, each regulates transcription of Krt18: A0A0G2JXN7, A6JIQ4, Batf, Bcl11a, Ebf1, Mef2a, Mef2c, Pax5, Spi1, Tcf12, Zeb1 [ENCODE-distal]; A0A8I5ZMQ8 [ENCODE-distal, PAZAR, DoRothEA confidence D]; A6HRJ3, A6JXS1, Brf2, Cdx2, Esrra, Foxm1, Jund, Klf5, Mbd3, Nr1h2, Nr2f2, Pax6, Tfap2a, Zc3h8 [ReMap, DoRothEA confidence D]; A6JNT8, Nr3c1 [ENCODE-proximal]; Egr1, Foxp1, Hnf4a, Prdm14, Rara [PAZAR, DoRothEA confidence D]; Ep300 [ENCODE-distal, ENCODE-proximal]; Ets1, Ets2 [RegNetwork, TRED, DoRothEA confidence D]; Fosl2 [ENCODE-proximal, ReMap, DoRothEA confidence D]; Foxa1, Tfap2c [ARACNe-GTEx, ENCODE-proximal, PAZAR, DoRothEA confidence D]; Gata3 [ENCODE-proximal, PAZAR, DoRothEA confidence D]; Gata6, Nr5a2, Sox9, Tead4 [ARACNe-GTEx, ReMap, DoRothEA confidence C]